2-deoxy-D-ribose 1-phosphate degradation in Mycolicibacterium madagascariense

Class: Carbohydrate degradation. Proteins placed by automatic annotation (unreviewed entries).

Sub-pathway: D-glyceraldehyde 3-phosphate and acetaldehyde from 2-deoxy-alpha-D-ribose 1-phosphate
Step 2 of 2: deoxyribose-phosphate aldolase (EC 4.1.2.4). Genes: deoC (MMAD_08410, A0A7I7XA46)
  2-deoxy-D-ribose 5-phosphate = D-glyceraldehyde 3-phosphate + acetaldehyde [RHEA:12821]
